Organism: Cucumis sativus L.
Source: MapMan bin assignment (PLAZA 5.0)

Biosynthesis (14):
CsaV3_3G041780 CsaV3_6G015050 CsaV3_4G033200 CsaV3_4G028630 CsaV3_2G034920 CsaV3_3G005030 CsaV3_5G001510 CsaV3_3G034970 CsaV3_6G049030 CsaV3_5G031120 CsaV3_7G003550 CsaV3_1G022990 CsaV3_5G039400 CsaV3_1G010720

Modification (1):
CsaV3_2G016740

MapMan bin: Cell wall organisation > hemicellulose > arabinogalactan
Identifier: 21.2.5
Parent bin: Cell wall organisation > hemicellulose
Child terms with annotated genes: Cell wall organisation > hemicellulose > arabinogalactan > biosynthesis (14); Cell wall organisation > hemicellulose > arabinogalactan > modification (1)
